Pathway: Human papillomavirus infection - Piliocolobus tephrosceles (Ugandan red Colobus)
KEGG pathway pteh05165
Organism: Piliocolobus tephrosceles (Ugandan red Colobus) (Eukaryotes > Animals > Mammals > Primates)
Projected from a reference pathway through KEGG orthologs, so not all of it need apply to this organism.
Class: Human Diseases > Infectious disease: viral

Interactions and regulation (reference wiring, genes placed by orthology)
WNT1 group (WNT1, WNT2, WNT2B, WNT3, WNT3A, WNT4, WNT5B, WNT5A, WNT6, WNT7A, WNT7B, WNT8A, WNT8B, WNT9B, WNT9A, WNT10B, WNT10A, WNT11, 111550237 [WNT16], 113224821 [WNT16]) activates FZD7 group (FZD7, FZD1, FZD2, FZD3, FZD4, FZD8, FZD5, FZD6, FZD10, FZD9).
FZD7 group activates DVL2/DVL3/DVL1.
DVL2/DVL3/DVL1 inhibits GSK3B.
The complex of GSK3B + AXIN1/AXIN2 + APC/111534247 [APC] inhibits CTNNB1.
The complex of PARD6B/PARD6A/PARD6G + PRKCI/PRKCZ + CDC42 + PARD3 binds the complex of MAGI1 + PTEN.
UBE3A inhibits the complex of CRB3 + PATJ + PALS1, the complex of MAGI1 + PTEN and the complex of SCRIB + DLG2/DLG3 + LLGL1/LLGL2.
TLR3 activates TICAM1.
TICAM1 activates TRAF3.
TRAF3 activates the complex of IKBKE + TBK1/111539247 [TBK1].
The complex of IKBKE + TBK1/111539247 [TBK1] activates IRF3.
IRF3 induces expression of IFNB1.
UBE3A activates CTNNB1.
CTNNB1 binds TERT.
TERT binds TCF7/TCF7L1/TCF7L2.
EP300/CREBBP activates TP53.
TADA3 activates TP53.
VWF group (VWF, THBS1, THBS2, THBS4, COMP, FN1, COL1A1, COL1A2, COL2A1, COL4A4, COL4A3, COL4A6, COL4A5, COL4A1, COL4A2, COL6A2, COL6A1, COL6A6, COL6A5, COL6A3, COL9A3, COL9A2, COL9A1, LAMA1, LAMA2, LAMA3, LAMA4, LAMB1, LAMB2, LAMB3, LAMB4, LAMC1, LAMC2, LAMC3, CHAD, RELN, SPP1, VTN, TNXB, TNR, TNN, TNC, IBSP, 111539442 [COL6A], 111520480 [LAMA3_5]) activates the complex of ITGA1 group (ITGA1, ITGA2, ITGA2B, ITGA3, ITGA4, ITGA5, ITGA6, ITGA7, ITGA8, ITGA9, ITGA10, ITGA11, ITGAV) + ITGB1 group (ITGB1, ITGB3, ITGB4, ITGB5, ITGB6, ITGB7, ITGB8) + PTK2.
TNF activates TNFRSF1A.
FASLG activates FAS.
FAS activates FADD.
FADD activates CASP8.
CASP8 activates CASP3/111551382 [CASP3].
TRADD activates FADD.
PTK2 activates 111537633 [PXN].
PTEN inhibits Phosphatidylinositol-3,4,5-trisphosphate.
Phosphatidylinositol-3,4,5-trisphosphate activates AKT1/AKT3/AKT2.
AKT1/AKT3/AKT2 inhibits the complex of TSC1 + TSC2 and FOXO1.
AKT1/AKT3/AKT2 inhibits BAD and GSK3B by phosphorylation.
AKT1/AKT3/AKT2 activates CHUK/IKBKB and MDM2 by phosphorylation.
AKT1/AKT3/AKT2 indirectly activates VEGFA.
The complex of TSC1 + TSC2 inhibits RHEB.
RHEB activates MTOR.
MTOR activates RPS6KB2 by phosphorylation.
MTOR inhibits EIF4EBP1 by phosphorylation.
CHUK/IKBKB indirectly activates NFKB1/RELA.
GSK3B inhibits CCND1 by phosphorylation.
FOXO1 induces expression of CDKN1B and CDKN1A.
CDKN1A inhibits the complex of CDK2 + CCNE2/CCNE1.
The complex of CDK2 + CCNE2/CCNE1 activates RB1/RBL1/RBL2.
RB1/RBL1/RBL2 dissociates from E2F1.
E2F1 induces expression of CCNA1/CCNA2 and CCNE2/CCNE1.
CDKN1B inhibits the complex of CDK4/CDK6 + CCND1/CCND2/CCND3 and the complex of CDK2 + CCNE2/CCNE1.
The complex of CDK4/CDK6 + CCND1/CCND2/CCND3 activates RB1/RBL1/RBL2.
MDM2 inhibits TP53.
UBE3A inhibits the complex of TSC1 + TSC2 by phosphorylation.
PPP2CA group (PPP2CA, PPP2CB, PPP2R1A, PPP2R1B, PPP2R2C, PPP2R2A, PPP2R2B, PPP2R3A, PPP2R3C, PPP2R5B, PPP2R5A, PPP2R5C, PPP2R5D, PPP2R5E, 111522076 [PPP2R2], 113219537 [PPP2R2], 113219540 [PPP2R2], 113223584 [PPP2R2], 111534796 [PPP2R3], 113223918 [PPP2R3], 113223920 [PPP2R3], 116418599 [PPP2R3]) inhibits AKT1/AKT3/AKT2.
UBE3A inhibits TP53.
TP53 induces expression of CDKN1B and CDKN1A.
PSMC1 activates RB1/RBL1/RBL2.
PDGFRB activates PIK3CA group (PIK3CA, PIK3CB, PIK3CD, PIK3R1, PIK3R3, PIK3R2) and GRB2.
PIK3CA group activates Phosphatidylinositol-3,4,5-trisphosphate.
GRB2 activates SOS1/SOS2.
SOS1/SOS2 activates KRAS/NRAS.
KRAS/NRAS activates RAF1.
RAF1 activates MAP2K1/MAP2K2 by phosphorylation.
MAP2K1/MAP2K2 activates MAPK3/MAPK1 by phosphorylation.
EGF activates EGFR.
EGFR activates GRB2.
EGFR induces expression of PTGS2.
EGFR indirectly activates PIK3CA group.
PTGS2 activates Prostaglandin E2.
ATP6V1A group (ATP6V1A, ATP6V1B2, ATP6V1B1, ATP6V1C2, ATP6V1C1, ATP6V1D, ATP6V1E1, ATP6V1E2, ATP6V1F, ATP6V1G2, ATP6V1G1, ATP6V1H, TCIRG1, ATP6V0A4, ATP6V0A1, ATP6V0A2, ATP6V0D1, ATP6V0D2, ATP6V0E1, ATP6V0C, ATP6V0B, ATP6AP1, 111549197 [ATPeV1A], 111551480 [ATPeV0E], 111543158 [ATPeV0C], 111555320 [ATPeV0C]) inhibits EGFR.
UBE3A inhibits NFX1.
NFX1 represses expression of TERT.
The complex of HDAC2/HDAC1 + CHD4 inhibits IRF1.
IRF1 induces expression of IFNB1.
Prostaglandin E2 activates PTGER4.
PTGER4 activates GNAS/111555638 [GNAS].
GNAS/111555638 [GNAS] indirectly activates 3',5'-Cyclic AMP.
3',5'-Cyclic AMP activates PRKACA/PRKACB/PRKACG.
PRKACA/PRKACB/PRKACG activates CREB1 group (CREB1, CREB3L3, CREB3L2, CREB3, CREB3L4, CREB3L1, CREB5).
PRKACA/PRKACB/PRKACG inhibits BAX by phosphorylation.
CREB1 group induces expression of PTGER4.
IFNB1 group (IFNB1, 111526141 [IFNA], 111537187 [IFNA], 111537188 [IFNA], 111537189 [IFNA], 111537190 [IFNA], 111537191 [IFNA]) activates the complex of IFNAR1 + IFNAR2.
The complex of IFNAR1 + IFNAR2 activates STAT2.
The complex of IFNAR1 + IFNAR2 binds JAK1 and TYK2.
STAT2 binds STAT1.
STAT1 binds STAT2.
IRF9 binds the complex of STAT1 + STAT2.
The complex of STAT1 + STAT2 induces expression of EIF2AK2, OASL, MX2/MX1 and ISG15.
JAG1 activates NOTCH1 group (NOTCH1, NOTCH2, NOTCH3, NOTCH4).
LFNG/RFNG/MFNG inhibits NOTCH1 group.
The complex of NFX1 + PSEN1 indirectly induces expression of NOTCH1 group.
The complex of NOTCH1 group + RBPJL/RBPJ + MAML1/MAML2/MAML3 induces expression of HES1 group (HES1, HES7, HES2, HES6, HES3, HES4, HES5) and HEYL/HEY1/HEY2.

Genes
WNT2 (111553419): protein Wnt-2 [K00182]
WNT2B (111556053): protein Wnt-2b isoform X1 [K00182]
WNT3 (111528374): proto-oncogene Wnt-3 [K00312]
WNT3A (111536986): protein Wnt-3a [K00312]
WNT4 (111547777): protein Wnt-4 [K00408]
WNT5B (111520300): protein Wnt-5b [K00444]
WNT5A (111524378): protein Wnt-5a [K00444]
WNT6 (111546073): protein Wnt-6 [K00445]
WNT7A (111529314): protein Wnt-7a [K00572]
WNT7B (111549155): protein Wnt-7b isoform X1 [K00572]
WNT8A (111527470): protein Wnt-8a isoform X1 [K00714]
WNT8B (111538807): protein Wnt-8b [K00714]
PKM (111548313): pyruvate kinase PKM isoform X1 [K00873; EC 2.7.1.40]
PIK3CA (111521403): phosphatidylinositol 4,5-bisphosphate 3-kinase catalytic subunit alpha isoform [K00922; EC 2.7.1.153]
PIK3CB (111523340): phosphatidylinositol 4,5-bisphosphate 3-kinase catalytic subunit beta isoform [K00922; EC 2.7.1.153]
PIK3CD (111544647): phosphatidylinositol 4,5-bisphosphate 3-kinase catalytic subunit delta isoform isoform X1 [K00922; EC 2.7.1.153]
WNT9B (111528375): protein Wnt-9b isoform X1 [K01064]
WNT9A (111537061): protein Wnt-9a [K01064]
PTEN (111551321): phosphatidylinositol 3,4,5-trisphosphate 3-phosphatase and dual-specificity protein phosphatase PTEN isoform X1 [K01110; EC 3.1.3.16, 3.1.3.48, 3.1.3.67]
WNT10B (111542044): protein Wnt-10b [K01357]
WNT10A (111546079): protein Wnt-10a [K01357]
WNT11 (111540697): protein Wnt-11 [K01384]
111550237: wingless-type MMTV integration site family, member 16 [K01558]
113224821: wingless-type MMTV integration site family, member 16 [K01558]
111534247: adenomatous polyposis coli protein 2 [K02085]
APC (111542693): adenomatous polyposis coli protein isoform X1 [K02085]
CDK4 (111541790): cyclin-dependent kinase 4 [K02089; EC 2.7.11.22]
CDK6 (111552475): cyclin-dependent kinase 6 [K02091; EC 2.7.11.22]
CTNNB1 (111555526): catenin beta-1 [K02105]
ATP6V1H (111521061): V-type H+-transporting ATPase subunit H [K02144]
ATP6V1A (111543504): V-type proton ATPase catalytic subunit A [K02145; EC 7.1.2.2]
111549197: LOW QUALITY PROTEIN: V-type proton ATPase catalytic subunit A-like [K02145; EC 7.1.2.2]
ATP6V0D1 (111541349): V-type proton ATPase subunit d 1 [K02146]
ATP6V0D2 (111549714): V-type proton ATPase subunit d 2 [K02146]
ATP6V1B2 (111545665): V-type proton ATPase subunit B, brain isoform [K02147]
ATP6V1B1 (111550590): V-type proton ATPase subunit B, kidney isoform [K02147]
ATP6V1C2 (111531958): V-type H+-transporting ATPase subunit C [K02148]
ATP6V1C1 (111551504): V-type H+-transporting ATPase subunit C [K02148]
ATP6V1D (111519923): V-type H+-transporting ATPase subunit D [K02149]
ATP6V1E1 (111526403): V-type H+-transporting ATPase subunit E [K02150]
ATP6V1E2 (111550447): V-type H+-transporting ATPase subunit E [K02150]
ATP6V1F (111550164): V-type H+-transporting ATPase subunit F [K02151]
ATP6V1G2 (111523944): V-type H+-transporting ATPase subunit G [K02152]
ATP6V1G1 (111550332): V-type H+-transporting ATPase subunit G [K02152]
ATP6V0E1 (111547224): V-type H+-transporting ATPase subunit e [K02153]
111551480: V-type H+-transporting ATPase subunit e [K02153]
TCIRG1 (111522440): V-type proton ATPase 116 kDa subunit a [K02154]
ATP6V0A4 (111524766): V-type proton ATPase 116 kDa subunit a [K02154]
ATP6V0A1 (111537365): V-type proton ATPase 116 kDa subunit a isoform X1 [K02154]
ATP6V0A2 (111538596): V-type proton ATPase 116 kDa subunit a [K02154]
ATP6V0C (111524056): V-type H+-transporting ATPase 16kDa proteolipid subunit [K02155]
111543158: V-type H+-transporting ATPase 16kDa proteolipid subunit [K02155]
111555320: V-type H+-transporting ATPase 16kDa proteolipid subunit [K02155]
AXIN1 (111524116): axin-1 [K02157]
BAD (111522294): bcl2-associated agonist of cell death [K02158]
BAX (111520083): apoptosis regulator BAX isoform X1 [K02159]
CASP3 (111548479): caspase-3 isoform X1 [K02187; EC 3.4.22.56]
111551382: caspase-3-like isoform X1 [K02187; EC 3.4.22.56]
CDK2 (111541872): cyclin-dependent kinase 2 [K02206; EC 2.7.11.22]
FZD2 (111525827): frizzled-2 [K02235]
FZD3 (111545779): frizzled-3 [K02329]
DVL2 (111521282): segment polarity protein dishevelled homolog DVL-2 [K02353]
DVL3 (111523166): segment polarity protein dishevelled homolog DVL-3 [K02353]
DVL1 (111526841): segment polarity protein dishevelled homolog DVL-1 isoform X1 [K02353]
FZD4 (111540757): frizzled-4 [K02354]
FADD (111522332): FAS-associated death domain protein [K02373]
FZD8 (111546690): frizzled-8 [K02375]
FZD5 (111547737): frizzled-5 [K02375]
FZD6 (111551484): frizzled-6 [K02376]
FZD7 (111545811): frizzled-7 [K02432]
FZD1 (111552479): frizzled-1 [K02432]
NFKB1 (111547971): nuclear factor NF-kappa-B p105 subunit isoform X1 [K02580]
NOTCH1 (111553050): neurogenic locus notch homolog protein 1 [K02599]
TCF7 (111529175): transcription factor 7 isoform X1 [K02620]
PIK3R1 (111539891): phosphatidylinositol 3-kinase regulatory subunit alpha isoform X1 [K02649]
PIK3R3 (111548774): phosphatidylinositol 3-kinase regulatory subunit gamma [K02649]
PIK3R2 (111554247): phosphatidylinositol 3-kinase regulatory subunit beta [K02649]
FZD10 (111522969): frizzled-10 [K02842]
FZD9 (111547022): frizzled-9 [K02842]
PSMC1 (111538209): 26S proteasome regulatory subunit 4 isoform X1 [K03062]
GSK3B (111543871): glycogen synthase kinase-3 beta isoform X1 [K03083; EC 2.7.11.26]
SOS1 (111545353): son of sevenless homolog 1 isoform X1 [K03099]
SOS2 (111549528): son of sevenless homolog 2 isoform X1 [K03099]
TBP (111530912): TATA-box-binding protein [K03120]
TBPL1 (111554913): TATA box-binding protein-like protein 1 [K03120]
TBPL2 (111555251): TATA box-binding protein-like protein 2 [K03120]
TNF (111523940): tumor necrosis factor [K03156]
TNFRSF1A (111555942): tumor necrosis factor receptor superfamily member 1A [K03158]
TRADD (111541333): tumor necrosis factor receptor type 1-associated DEATH domain protein isoform X1 [K03171]
TRAF3 (111538162): TNF receptor-associated factor 3 isoform X1 [K03174]
WNT1 (111542045): proto-oncogene Wnt-1 [K03209]
PPP2R1A (111530328): serine/threonine-protein phosphatase 2A 65 kDa regulatory subunit A alpha isoform [K03456]
PPP2R1B (111540119): serine/threonine-protein phosphatase 2A 65 kDa regulatory subunit A beta isoform isoform X1 [K03456]
ATP6V0B (111548737): V-type H+-transporting ATPase 21kDa proteolipid subunit [K03661]
ATP6AP1 (111533947): V-type H+-transporting ATPase S1 subunit [K03662]
VWF (111555950): von Willebrand factor [K03900]
PARD3 (111546665): partitioning defective 3 homolog isoform X1 [K04237]
PTGER4 (111545493): prostaglandin E receptor 4 [K04261]
PRKACA (111523821): LOW QUALITY PROTEIN: cAMP-dependent protein kinase catalytic subunit alpha [K04345; EC 2.7.11.11]
PRKACB (111540404): cAMP-dependent protein kinase catalytic subunit beta isoform X1 [K04345; EC 2.7.11.11]
PRKACG (111543418): cAMP-dependent protein kinase catalytic subunit gamma isoform X1 [K04345; EC 2.7.11.11]
111522076: serine/threonine-protein phosphatase 2A 55 kDa regulatory subunit B delta isoform isoform X1 [K04354]
PPP2R2C (111539127): protein phosphatase 2, regulatory subunit B, gamma isoform X1 [K04354]
PPP2R2A (111545723): serine/threonine-protein phosphatase 2A 55 kDa regulatory subunit B alpha isoform isoform X1 [K04354]
PPP2R2B (111552590): serine/threonine-protein phosphatase 2A 55 kDa regulatory subunit B beta isoform isoform X1 [K04354]
113219537: serine/threonine-protein phosphatase 2A 55 kDa regulatory subunit B delta isoform-like isoform X1 [K04354]
113219540: serine/threonine-protein phosphatase 2A 55 kDa regulatory subunit B delta isoform-like isoform X1 [K04354]
113223584: serine/threonine-protein phosphatase 2A 55 kDa regulatory subunit B delta isoform-like isoform X1 [K04354]
EGF (111547933): pro-epidermal growth factor [K04357]
EGFR (111555709): epidermal growth factor receptor isoform X1 [K04361; EC 2.7.10.1]
GRB2 (111542428): growth factor receptor-bound protein 2 [K04364]
RAF1 (111546904): RAF proto-oncogene serine/threonine-protein kinase isoform X1 [K04366; EC 2.7.11.1]
MAP2K1 (111548354): dual specificity mitogen-activated protein kinase kinase 1 [K04368; EC 2.7.12.2]
MAP2K2 (111521954): dual specificity mitogen-activated protein kinase kinase 2 [K04369; EC 2.7.12.2]
MAPK3 (111525729): mitogen-activated protein kinase 3 isoform X1 [K04371; EC 2.7.11.24]
MAPK1 (111530673): mitogen-activated protein kinase 1 [K04371; EC 2.7.11.24]
PPP2CA (111529155): serine/threonine-protein phosphatase 2A catalytic subunit alpha isoform [K04382; EC 3.1.3.16]
PPP2CB (111544152): serine/threonine-protein phosphatase 2A catalytic subunit beta isoform [K04382; EC 3.1.3.16]
AXIN2 (111542510): axin-2 isoform X1 [K04385]
FASLG (111539343): tumor necrosis factor ligand superfamily member 6 [K04389]
FAS (111551313): tumor necrosis factor receptor superfamily member 6 isoform X1 [K04390]
CDC42 (111547718): cell division control protein 42 homolog [K04393]
CASP8 (111547169): caspase-8 isoform X1 [K04398; EC 3.4.22.61]
TP53 (111527100): cellular tumor antigen p53 isoform X1 [K04451]
AKT1 (111538340): RAC-alpha serine/threonine-protein kinase [K04456; EC 2.7.11.1]
AKT3 (111545216): RAC-gamma serine/threonine-protein kinase isoform X1 [K04456; EC 2.7.11.1]
AKT2 (111554120): RAC-beta serine/threonine-protein kinase isoform X1 [K04456; EC 2.7.11.1]
CHUK (111538794): inhibitor of nuclear factor kappa-B kinase subunit alpha isoform X1 [K04467; EC 2.7.11.10]
TCF7L1 (111551134): transcription factor 7-like 1 [K04490]
TCF7L2 (111538904): transcription factor 7-like 2 isoform X1 [K04491]
EP300 (111548964): histone acetyltransferase p300 isoform X1 [K04498; EC 2.3.1.48]
CREBBP (111551734): CREB-binding protein isoform X1 [K04498; EC 2.3.1.48]
CCND1 (111522272): G1/S-specific cyclin-D1 [K04503]
PSEN1 (111520458): presenilin-1 isoform X1 [K04505; EC 3.4.23.-]
GNAS (111555637): guanine nucleotide-binding protein G(s) subunit alpha isoform X6 [K04632]
111555638: neuroendocrine secretory protein 55 [K04632]
THBS2 (111530915): thrombospondin-2 [K04659]
THBS4 (111544433): thrombospondin-4 isoform X1 [K04659]
COMP (111554211): cartilage oligomeric matrix protein isoform X1 [K04659]
RBL1 (111553239): retinoblastoma-like protein 1 isoform X1 [K04681]
RPS6KB2 (111522215): ribosomal protein S6 kinase beta-2 isoform X2 [K04688; EC 2.7.11.1]
IRF9 (111552934): interferon regulatory factor 9 [K04693]
ATM (111540104): serine-protein kinase ATM isoform X1 [K04728; EC 2.7.11.1]
RELA (111522422): transcription factor p65 isoform X1 [K04735]
PDGFRB (111552670): platelet-derived growth factor receptor beta [K05089; EC 2.7.10.1]
IFNAR1 (111525309): interferon alpha/beta receptor 1 isoform X1 [K05130]
IFNAR2 (111525288): interferon alpha/beta receptor 2 isoform X1 [K05131]
TLR3 (111548518): LOW QUALITY PROTEIN: toll-like receptor 3 [K05401]
111539247: serine/threonine-protein kinase TBK1-like [K05410; EC 2.7.11.10]
TBK1 (111551230): serine/threonine-protein kinase TBK1 [K05410; EC 2.7.11.10]
IRF3 (111519959): interferon regulatory factor 3 isoform X1 [K05411]
111526141: interferon alpha-10 [K05414]
111537187: interferon alpha-14 [K05414]
111537188: interferon alpha-6 [K05414]
111537189: interferon alpha-2 [K05414]
111537190: interferon alpha-8 [K05414]
111537191: interferon alpha-1/13 [K05414]
IFNB1 (111526147): interferon beta [K05415]
VEGFA (111543089): vascular endothelial growth factor A isoform X1 [K05448]
MAGI1 (111533609): membrane-associated guanylate kinase, WW and PDZ domain-containing protein 1 isoform X1 [K05631]
LAMC1 (111536950): laminin subunit gamma-1 [K05635]
LAMB1 (111520373): laminin subunit beta-1 [K05636]
LAMA1 (111553579): laminin subunit alpha-1 [K05637]
LAMA2 (111554928): laminin subunit alpha-2 [K05637]
FN1 (111548154): fibronectin isoform X1 [K05717]
ITGB1 (111546659): integrin beta-1 [K05719]
PTK2 (111553372): focal adhesion kinase 1 isoform X1 [K05725; EC 2.7.10.2]
111537633: paxillin [K05760]
TICAM1 (111521961): TIR domain-containing adapter molecule 1 [K05842]
CREB1 (111547676): cyclic AMP-responsive element-binding protein 1 isoform X1 [K05870]
LFNG (111523718): beta-1,3-N-acetylglucosaminyltransferase lunatic fringe [K05948; EC 2.4.1.222]
RFNG (111527644): beta-1,3-N-acetylglucosaminyltransferase radical fringe isoform X1 [K05948; EC 2.4.1.222]
MFNG (111549040): beta-1,3-N-acetylglucosaminyltransferase manic fringe isoform X1 [K05948; EC 2.4.1.222]
JAG1 (111546443): protein jagged-1 [K06052]
RBPJL (111553280): recombining binding protein suppressor of hairless-like protein isoform X1 [K06053]
RBPJ (113219544): recombining binding protein suppressor of hairless [K06053]
HES1 (111544302): transcription factor HES-1 [K06054]
HES5 (111544683): transcription factor HES-5 [K06055]
MAML1 (111527412): mastermind-like protein 1 [K06061]
MAML2 (111551629): mastermind-like protein 2 isoform X1 [K06061]
MAML3 (111551903): mastermind-like protein 3 [K06061]
HDAC2 (111547314): histone deacetylase 2 [K06067; EC 3.5.1.98]
HDAC1 (111547559): histone deacetylase 1 [K06067; EC 3.5.1.98]
PRKCI (111543518): protein kinase C iota type [K06069; EC 2.7.11.13]
CRB3 (111522659): crumbs 3 [K06090]
PALS1 (111554898): MAGUK p55 subfamily member 5 [K06091]
PATJ (111523062): InaD-like protein [K06092]
PARD6B (111521039): partitioning defective 6 homolog beta [K06093]
PARD6A (111541357): partitioning defective 6 homolog alpha isoform X1 [K06093]
PARD6G (111551023): LOW QUALITY PROTEIN: partitioning defective 6 homolog gamma [K06093]
LLGL1 (111526179): lethal(2) giant larvae protein [K06094]
LLGL2 (111542421): lethal(2) giant larvae protein [K06094]
COL1A1 (111537568): collagen alpha-1(I) chain [K06236]
COL1A2 (111552480): collagen alpha-2(I) chain [K06236]
COL4A4 (111527511): collagen alpha-4(IV) chain [K06237]
COL4A3 (111527529): collagen alpha-3(IV) chain [K06237]
COL4A6 (111536655): collagen alpha-6(IV) chain-like [K06237]
COL4A5 (111536673): collagen alpha-5(IV) chain isoform X1 [K06237]
COL4A1 (111546314): collagen alpha-1(IV) chain isoform X1 [K06237]
COL4A2 (111546316): collagen alpha-2(IV) chain [K06237]
COL6A2 (111527942): collagen alpha-2(VI) chain isoform X1 [K06238]
COL6A1 (111527947): collagen alpha-1(VI) chain [K06238]
111539442: LOW QUALITY PROTEIN: collagen alpha-4(VI) chain-like [K06238]
COL6A6 (111539443): collagen alpha-6(VI) chain [K06238]
COL6A5 (111539510): LOW QUALITY PROTEIN: collagen alpha-5(VI) chain [K06238]
COL6A3 (111553748): collagen alpha-3(VI) chain isoform X1 [K06238]
111520480: laminin, alpha 3/5 [K06240]
LAMA3 (111539764): laminin subunit alpha-3 isoform X1 [K06240]
LAMA4 (111547317): laminin subunit alpha-4 [K06241]
LAMB2 (111555391): laminin subunit beta-2 [K06243]
LAMB3 (111531101): laminin subunit beta-3 [K06244]
LAMB4 (111520401): laminin subunit beta-4 isoform X1 [K06245]
LAMC2 (111536949): laminin subunit gamma-2 [K06246]
LAMC3 (111545964): laminin subunit gamma-3 [K06247]
CHAD (111537574): chondroadherin [K06248]
RELN (111526701): reelin isoform X1 [K06249; EC 3.4.21.-]
SPP1 (111530883): osteopontin isoform X1 [K06250]
VTN (111520771): vitronectin isoform X1 [K06251]
TNXB (111528966): tenascin-X [K06252]
TNR (111539366): tenascin-R isoform X1 [K06252]
TNN (111539367): tenascin-N [K06252]
TNC (111550356): tenascin isoform X1 [K06252]
IBSP (111530880): bone sialoprotein 2 [K06253]
ITGA2B (111525821): integrin alpha-IIb [K06476]
ITGA1 (111541654): integrin alpha-1 [K06480]
ITGA2 (111541653): integrin alpha-2 isoform X1 [K06481]
ITGA3 (111537562): integrin alpha-3 [K06482]
ITGA4 (111542790): integrin alpha-4 [K06483]
ITGA5 (111541902): integrin alpha-5 [K06484]
ITGA6 (111522158): integrin alpha-6 isoform X1 [K06485]
ITGAV (111542813): integrin alpha-V isoform X1 [K06487]
ITGB3 (111526557): integrin beta-3 isoform X1 [K06493]
ITGB4 (111542414): integrin beta-4 [K06525]
ITGA7 (111541886): integrin alpha-7 isoform X2 [K06583]
ITGA8 (111550012): integrin alpha-8 isoform X1 [K06584]
ITGA9 (111523197): integrin alpha-9 [K06585]
ITGA10 (111531387): integrin alpha-10 isoform X1 [K06586]
ITGA11 (111548412): integrin alpha-11 [K06587]
ITGB5 (111544514): integrin beta-5 isoform X1 [K06588]
ITGB6 (111546158): integrin beta-6 [K06589]
ITGB7 (111541940): integrin beta-7 isoform X1 [K06590]
ITGB8 (111545093): integrin beta-8 isoform X1 [K06591]
RB1 (111523077): retinoblastoma-associated protein [K06618]
CDKN1B (111552085): cyclin-dependent kinase inhibitor 1B isoform X1 [K06624]
CDKN1A (111542983): cyclin-dependent kinase inhibitor 1 [K06625]
CCNE2 (111549709): G1/S-specific cyclin-E2 isoform X1 [K06626]
CCNE1 (111553938): G1/S-specific cyclin-E1 isoform X1 [K06626]
CCNA1 (111540405): cyclin-A1 isoform X1 [K06627]
CCNA2 (111546231): cyclin-A2 [K06627]
ATR (111544697): serine/threonine-protein kinase ATR isoform X1 [K06640; EC 2.7.11.1]
MDM2 (111528609): E3 ubiquitin-protein ligase Mdm2 isoform X1 [K06643; EC 2.3.2.27]
111525936: mamu class I histocompatibility antigen, alpha chain F [K06751]
111527830: patr class I histocompatibility antigen, alpha chain E [K06751]
111527873: uncharacterized protein LOC111527873 [K06751]
111531230: HLA class I histocompatibility antigen, B alpha chain-like [K06751]
111532532: HLA class I histocompatibility antigen, alpha chain G-like [K06751]
111532737: LOW QUALITY PROTEIN: patr class I histocompatibility antigen, B-2 alpha chain [K06751]
111533914: patr class I histocompatibility antigen, A-126 alpha chain isoform X1 [K06751]
111534256: saoe class I histocompatibility antigen, A alpha chain-like [K06751]
111534983: class I histocompatibility antigen, Gogo-C*0203 alpha chain-like [K06751]
113220632: saoe class I histocompatibility antigen, A alpha chain-like [K06751]
FOXO1 (111540508): forkhead box protein O1 [K07201]
MTOR (111526309): serine/threonine-protein kinase mTOR isoform X1 [K07203; EC 2.7.11.1]
EIF4EBP1 (111544131): eukaryotic translation initiation factor 4E-binding protein 1 isoform X1 [K07205]
TSC1 (111523975): hamartin isoform X1 [K07206]
TSC2 (111524144): tuberin isoform X1 [K07207]
RHEB (111551439): GTP-binding protein Rheb [K07208]
IKBKB (111544093): inhibitor of nuclear factor kappa-B kinase subunit beta isoform X1 [K07209; EC 2.7.11.10]
IKBKE (111522719): inhibitor of nuclear factor kappa-B kinase subunit epsilon isoform X1 [K07211; EC 2.7.11.10]
KRAS (111540622): GTPase KRas isoform X1 [K07827]
NRAS (111549619): GTPase NRas [K07828]
COL9A3 (111520484): collagen alpha-3(IX) chain [K08131]
COL9A2 (111548837): collagen alpha-2(IX) chain [K08131]
COL9A1 (111554646): collagen alpha-1(IX) chain isoform X1 [K08131]
CSNK1A1L (111540407): casein kinase I [K08957; EC 2.7.11.1]
CSNK1A1 (111552628): casein kinase I isoform X1 [K08957; EC 2.7.11.1]
CREB5 (111551841): cyclic AMP-responsive element-binding protein 5 isoform X1 [K09047]
CREB3L3 (111521981): cyclic AMP-responsive element-binding protein 3-like protein 3 isoform X1 [K09048]
CREB3L2 (111524755): cyclic AMP-responsive element-binding protein 3-like protein 2 [K09048]
CREB3 (111536760): cyclic AMP-responsive element-binding protein 3 [K09048]
CREB3L4 (111543707): cyclic AMP-responsive element-binding protein 3-like protein 4 [K09048]
CREB3L1 (111544982): cyclic AMP-responsive element-binding protein 3-like protein 1 [K09048]
HES7 (111527051): transcription factor HES-7 isoform X1 [K09087]
HES2 (111544673): transcription factor HES-2 [K09087]
HES6 (111553779): transcription cofactor HES-6 [K09087]
HES3 (111544665): transcription factor HES-3 [K09088]
HES4 (111526856): transcription factor HES-4 [K09089]
HEYL (111548803): hairy/enhancer-of-split related with YRPW motif-like protein isoform X1 [K09091]
HEY1 (111553172): hairy/enhancer-of-split related with YRPW motif protein 1 isoform X1 [K09091]
HEY2 (111554939): hairy/enhancer-of-split related with YRPW motif protein 2 isoform X1 [K09091]
IRF1 (111529529): interferon regulatory factor 1 isoform X1 [K09444]
CCND2 (111535839): G1/S-specific cyclin-D2 [K10151]
CCND3 (111543039): G1/S-specific cyclin-D3 isoform X1 [K10152]
111537357: tubulin gamma-2 chain isoform X2 [K10389]
UBE3A (111525102): ubiquitin-protein ligase E3A isoform X1 [K10587; EC 2.3.2.26]
UBR4 (111547759): E3 ubiquitin-protein ligase UBR4 [K10691; EC 2.3.2.27]
TERT (111528337): telomerase reverse transcriptase isoform X1 [K11126; EC 2.7.7.49]
JAK1 (111541367): tyrosine-protein kinase JAK1 isoform X1 [K11217; EC 2.7.10.2]
TYK2 (111527746): non-receptor tyrosine-protein kinase TYK2 [K11219; EC 2.7.10.2]
STAT1 (111546340): signal transducer and activator of transcription 1-alpha/beta [K11220]
STAT2 (111541846): signal transducer and activator of transcription 2 isoform X1 [K11221]
TADA3 (111546949): transcriptional adapter 3 [K11315]
PPP2R3A (111523337): serine/threonine-protein phosphatase 2A regulatory subunit B'' subunit alpha [K11583]
PPP2R3C (111524445): serine/threonine-protein phosphatase 2A regulatory subunit B'' subunit gamma isoform X1 [K11583]
111534796: serine/threonine-protein phosphatase 2A regulatory subunit B'' subunit beta-like [K11583]
113223918: serine/threonine-protein phosphatase 2A regulatory subunit B'' subunit beta-like [K11583]
113223920: serine/threonine-protein phosphatase 2A regulatory subunit B'' subunit beta-like [K11583]
116418599: serine/threonine-protein phosphatase 2A regulatory subunit B'' subunit beta-like [K11583]
PPP2R5B (111522311): serine/threonine-protein phosphatase 2A 56 kDa regulatory subunit beta isoform [K11584]
PPP2R5A (111537149): serine/threonine-protein phosphatase 2A 56 kDa regulatory subunit alpha isoform isoform X1 [K11584]
PPP2R5C (111538309): serine/threonine-protein phosphatase 2A 56 kDa regulatory subunit gamma isoform isoform X1 [K11584]
PPP2R5D (111543057): serine/threonine-protein phosphatase 2A 56 kDa regulatory subunit delta isoform [K11584]
PPP2R5E (111555700): serine/threonine-protein phosphatase 2A 56 kDa regulatory subunit epsilon isoform isoform X1 [K11584]
CHD4 (111555888): chromodomain-helicase-DNA-binding protein 4 isoform X1 [K11643; EC 5.6.2.-]
PTGS2 (111536921): prostaglandin G/H synthase 2 [K11987; EC 1.14.99.1]
DLG2 (111540774): discs large protein 2 [K12075]
ISG15 (111526846): ubiquitin-like protein ISG15 [K12159]
NFX1 (111536812): transcriptional repressor NF-X1 isoform X1 [K12236]
NHERF1 (111542447): sodium/hydrogen exchange regulatory cofactor NHE-RF1 [K13365]
111533617: uncharacterized protein LOC111533617 [K14009]
BAK1 (111542928): bcl-2 homologous antagonist/killer [K14021]
OASL (111537828): 2'-5'-oligoadenylate synthase-like protein [K14608]
MX2 (111526193): interferon-induced GTP-binding protein Mx2 isoform X1 [K14754]
MX1 (111526222): interferon-induced GTP-binding protein Mx1 [K14754]
SCRIB (111523601): protein scribble homolog isoform X7 [K16175]
EIF2AK2 (111545386): interferon-induced, double-stranded RNA-activated protein kinase isoform X1 [K16195; EC 2.7.11.1]
RBL2 (111541247): retinoblastoma-like protein 2 isoform X1 [K16332]
THBS1 (111524230): thrombospondin-1 [K16857]
E2F1 (111548151): transcription factor E2F1 [K17454]
PRKCZ (111544572): protein kinase C zeta type isoform X1 [K18952; EC 2.7.11.13]
COL2A1 (111555277): collagen alpha-1(II) chain isoform X1 [K19719]
NOTCH2 (111549613): neurogenic locus notch homolog protein 2 isoform X1 [K20994]
NOTCH3 (111554232): neurogenic locus notch homolog protein 3 [K20995]
NOTCH4 (111528955): neurogenic locus notch homolog protein 4 [K20996]
DLG3 (111536108): discs large protein 3 [K21098]
